Organism: Psychrobacillus psychrotolerans. Proteins placed by automatic annotation (unreviewed entries).

Other members. Genes: SAMN05421670_1507 (A0A1I5XGT4)

Pathway: butanoate metabolism (lipid metabolism) in Psychrobacillus psychrotolerans.
